Glycolysis / Gluconeogenesis - Triticum dicoccoides (wild emmer wheat)
KEGG pathway tdc00010
Organism: Triticum dicoccoides (wild emmer wheat) (Eukaryotes > Plants > Monocots > Grass family)
The steps and any description are KEGG's general ones. This genome's genes are matched to them by orthology.
Class: Metabolism > Carbohydrate metabolism

Glycolysis is the process of converting glucose into pyruvate and generating small amounts of ATP (energy) and NADH (reducing power). It is a central pathway that produces important precursor metabolites: six-carbon compounds of glucose-6P and fructose-6P and three-carbon compounds of glycerone-P, glyceraldehyde-3P, glycerate-3P, phosphoenolpyruvate, and pyruvate. Acetyl-CoA, another important precursor metabolite, is produced by oxidative decarboxylation of pyruvate. When the enzyme genes of this pathway are examined in completely sequenced genomes, the reaction steps of three-carbon compounds from glycerone-P to pyruvate form a conserved core module, which is found in almost all organisms and which sometimes contains operon structures in bacterial genomes. Gluconeogenesis is a synthesis pathway of glucose from noncarbohydrate precursors. It is essentially a reversal of glycolysis with minor variations of alternative paths.

[Glycolysis (Embden-Meyerhof pathway), glucose => pyruvate (module M00001, complete in this genome)]
Step 1: alpha-D-Glucose => alpha-D-Glucose 6-phosphate. ATP + alpha-D-Glucose <=> ADP + alpha-D-Glucose 6-phosphate (R01786, EC 2.7.1.1). Catalysed by hexokinase: 119267222, 119268887, 119268974, 119270411, 119275085, 119276844, 119278550, 119287518, 119288328, 119298323, 119306918, 119328983, 119349056, 119349153, 119352652, 119366688, 119368142.
Step 2: alpha-D-Glucose 6-phosphate <=> D-Fructose 6-phosphate (R13199, EC 5.3.1.9). Catalysed by glucose-6-phosphate isomerase: 119301886, 119310267, 119317946, 119360541.
Step 3: D-Fructose 6-phosphate => D-Fructose 1,6-bisphosphate. ATP + D-Fructose 6-phosphate <=> ADP + D-Fructose 1,6-bisphosphate (R00756, EC 2.7.1.11). Catalysed by 6-phosphofructokinase 1: 119267212, 119268906, 119275072, 119287578, 119287814, 119300527, 119301723, 119307858, 119309730, 119329727, 119330255, 119335445, 119349067, 119350692, 119355442, 119364563.
Step 4: D-Fructose 1,6-bisphosphate <=> Glycerone phosphate + D-Glyceraldehyde 3-phosphate (R01068, EC 4.1.2.13). Catalysed by fructose-bisphosphate aldolase, class I: 119266665, 119269814, 119269816, 119274417, 119277820, 119277821, 119286386, 119295384, 119300692, 119308030, 119329083, 119341931.
Step 5: Glycerone phosphate <=> D-Glyceraldehyde 3-phosphate. D-Glyceraldehyde 3-phosphate <=> Glycerone phosphate (R01015, EC 5.3.1.1). Catalysed by triosephosphate isomerase (TIM): 119266960, 119269545, 119274758, 119277563, 119302630, 119311312.
Step 6: D-Glyceraldehyde 3-phosphate <=> 3-Phospho-D-glyceroyl phosphate. D-Glyceraldehyde 3-phosphate + Orthophosphate + NAD+ <=> 3-Phospho-D-glyceroyl phosphate + NADH + H+ (R01061, EC 1.2.1.12). Catalysed by glyceraldehyde 3-phosphate dehydrogenase (phosphorylating): 119279267, 119294985, 119295487, 119296231, 119316370, 119317019, 119322848, 119326674, 119329184, 119331115, 119335591, 119338412, 119339882.
Step 7: 3-Phospho-D-glyceroyl phosphate <=> 3-Phospho-D-glycerate. ATP + 3-Phospho-D-glycerate <=> ADP + 3-Phospho-D-glyceroyl phosphate (R01512, EC 2.7.2.3). Catalysed by phosphoglycerate kinase: 119267700, 119285144, 119316383, 119323332, 119330922, 119331911, 119337870, 119348822.
Step 8: 3-Phospho-D-glycerate <=> 2-Phospho-D-glycerate. 2-Phospho-D-glycerate <=> 3-Phospho-D-glycerate (R01518, EC 5.4.2.11, 5.4.2.12). Catalysed by 2,3-bisphosphoglycerate-dependent phosphoglycerate mutase: 119317826, 119324692, 119331030, 119338210; 2,3-bisphosphoglycerate-independent phosphoglycerate mutase: 119269393, 119277387, 119296262; 2,3-bisphosphoglycerate-dependent phosphoglycerate mutase: 119299402, 119300856, 119315196, 119322893.
Step 9: 2-Phospho-D-glycerate <=> Phosphoenolpyruvate. 2-Phospho-D-glycerate <=> Phosphoenolpyruvate + H2O (R00658, EC 4.2.1.11). Catalysed by enolase 1/2/3: 119285220, 119287901, 119290881, 119298801, 119298805, 119301441, 119307048, 119307049, 119309220, 119329523.
Step 10: Phosphoenolpyruvate => Pyruvate. ATP + Pyruvate <=> ADP + Phosphoenolpyruvate (R00200, EC 2.7.1.40). Catalysed by pyruvate kinase: 119267993, 119268550, 119269547, 119275279, 119275860, 119276451, 119286357, 119287094, 119288818, 119293701, 119294610, 119295362, 119300822, 119308290, 119326392, 119339081, 119354608, 119357113, 119363632, 119366390.

[Gluconeogenesis, oxaloacetate => fructose-6P (module M00003, complete in this genome)]
Step 1: Oxaloacetate => Phosphoenolpyruvate. ATP + Oxaloacetate <=> ADP + Phosphoenolpyruvate + CO2 (R00341, EC 4.1.1.49). Catalysed by phosphoenolpyruvate carboxykinase (ATP): 119285157, 119290951.
Step 2: Phosphoenolpyruvate <=> 2-Phospho-D-glycerate. Reaction R00658 (119285220, 119287901, 119290881, 119298801, 119298805, 119301441, 119307048, 119307049, 119309220, 119329523), as in step 9 of module M00001.
Step 3: 2-Phospho-D-glycerate <=> 3-Phospho-D-glycerate. Reaction R01518 (119317826, 119324692, 119331030, 119338210, 119269393, 119277387, 119296262, 119299402, 119300856, 119315196, 119322893), as in step 8 of module M00001.
Step 4: 3-Phospho-D-glycerate <=> 3-Phospho-D-glyceroyl phosphate. Reaction R01512 (119267700, 119285144, 119316383, 119323332, 119330922, 119331911, 119337870, 119348822), as in step 7 of module M00001.
Step 5: 3-Phospho-D-glyceroyl phosphate <=> D-Glyceraldehyde 3-phosphate. Reaction R01061 (119279267, 119294985, 119295487, 119296231, 119316370, 119317019, 119322848, 119326674, 119329184, 119331115, 119335591, 119338412, 119339882), as in step 6 of module M00001.
Step 6: D-Glyceraldehyde 3-phosphate <=> Glycerone phosphate. Reaction R01015 (119266960, 119269545, 119274758, 119277563, 119302630, 119311312), as in step 5 of module M00001.
Step 7: Glycerone phosphate + D-Glyceraldehyde 3-phosphate <=> D-Fructose 1,6-bisphosphate. Reaction R01068 (119266665, 119269814, 119269816, 119274417, 119277820, 119277821, 119286386, 119295384, 119300692, 119308030, 119329083, 119341931), as in step 4 of module M00001.
Step 8: D-Fructose 1,6-bisphosphate => D-Fructose 6-phosphate. D-Fructose 1,6-bisphosphate + H2O <=> D-Fructose 6-phosphate + Orthophosphate (R00762, EC 3.1.3.11). Catalysed by fructose-1,6-bisphosphatase I: 119269701, 119277716, 119281016, 119285233, 119290869, 119331499, 119340501, 119345611.

[Pyruvate oxidation, pyruvate => acetyl-CoA (module M00307, complete in this genome)]
Step 1: Pyruvate + Thiamin diphosphate => 2-(alpha-Hydroxyethyl)thiamine diphosphate. Pyruvate + Thiamin diphosphate <=> 2-(alpha-Hydroxyethyl)thiamine diphosphate + CO2 (R00014, EC 1.2.4.1, 4.1.1.1). Catalysed by pyruvate dehydrogenase E1 component subunit alpha: 119315979, 119322126, 119332248, 119340724, 119352675, 119361681; pyruvate dehydrogenase E1 component subunit beta: 119298912, 119302231, 119303018, 119307206, 119311053, 119311691, 119327841, 119337482; pyruvate decarboxylase: 119267172, 119275027, 119285408, 119296425, 119358890, 119358891, 119367123, 119367187, 119367204.
Step 2: 2-(alpha-Hydroxyethyl)thiamine diphosphate + Enzyme N6-(lipoyl)lysine <=> [Dihydrolipoyllysine-residue acetyltransferase] S-acetyldihydrolipoyllysine + Thiamin diphosphate (R03270, EC 1.2.4.1). Catalysed by pyruvate dehydrogenase E1 component subunit alpha: 119315979, 119322126, 119332248, 119340724, 119352675, 119361681; pyruvate dehydrogenase E1 component subunit beta: 119298912, 119302231, 119303018, 119307206, 119311053, 119311691, 119327841, 119337482.
Step 3: [Dihydrolipoyllysine-residue acetyltransferase] S-acetyldihydrolipoyllysine <=> Acetyl-CoA + Enzyme N6-(dihydrolipoyl)lysine. Acetyl-CoA + Enzyme N6-(dihydrolipoyl)lysine <=> CoA + [Dihydrolipoyllysine-residue acetyltransferase] S-acetyldihydrolipoyllysine (R02569, EC 2.3.1.12). Catalysed by pyruvate dehydrogenase E2 component (dihydrolipoyllysine-residue acetyltransferase): 119277386, 119300340, 119301534, 119308095, 119309367, 119315461, 119315462, 119315463, 119315464, 119315466, 119322310, 119328744, 119328747, 119336461, 119344164, 119344434, 119344657, 119345976.
* Alternative to steps 1-3: Pyruvate => Acetyl-CoA. Pyruvate + CoA + NAD+ <=> Acetyl-CoA + CO2 + NADH + H+ (R00209, EC 1.2.1.104). Catalysed by pyruvate dehydrogenase E1 component subunit alpha: 119315979, 119322126, 119332248, 119340724, 119352675, 119361681; pyruvate dehydrogenase E1 component subunit beta: 119298912, 119302231, 119303018, 119307206, 119311053, 119311691, 119327841, 119337482; dihydrolipoyl dehydrogenase: 119322044, 119327113, 119327734, 119362832, 119366632, 119367246; pyruvate dehydrogenase E2 component (dihydrolipoyllysine-residue acetyltransferase): 119277386, 119300340, 119301534, 119308095, 119309367, 119315461, 119315462, 119315463, 119315464, 119315466, 119322310, 119328744, 119328747, 119336461, 119344164, 119344434, 119344657, 119345976.
Step 4: Enzyme N6-(dihydrolipoyl)lysine <=> Enzyme N6-(lipoyl)lysine. Enzyme N6-(dihydrolipoyl)lysine + NAD+ <=> Enzyme N6-(lipoyl)lysine + NADH + H+ (R07618, EC 1.8.1.4). Catalysed by dihydrolipoyl dehydrogenase: 119322044, 119327113, 119327734, 119362832, 119366632, 119367246.

[Further reactions]
* alpha-D-Glucose <=> beta-D-Glucose (R01602, EC 5.1.3.3). Catalysed by aldose 1-epimerase: 119272541, 119281891, 119329653, 119334518, 119337745, 119340572, 119353912, 119353913, 119355359, 119355360, 119355361, 119355363, 119355364, 119359578, 119359579, 119360960, 119363092, 119364482, 119364483, 119364484, 119364485, 119364486, 119367903.
* beta-D-Glucose => beta-D-Glucose 6-phosphate. ATP + beta-D-Glucose <=> ADP + beta-D-Glucose 6-phosphate (R01600, EC 2.7.1.1). Catalysed by hexokinase: 119267222, 119268887, 119268974, 119270411, 119275085, 119276844, 119278550, 119287518, 119288328, 119298323, 119306918, 119328983, 119349056, 119349153, 119352652, 119366688, 119368142.
* alpha-D-Glucose 6-phosphate <=> beta-D-Glucose 6-phosphate (R02739, EC 5.1.3.15, 5.3.1.9). Catalysed by glucose-6-phosphate 1-epimerase: 119301310, 119308847, 119316315, 119325557, 119329047, 119336815, 119350917, 119356312, 119356758, 119365475, 119365987; glucose-6-phosphate isomerase: 119301886, 119310267, 119317946, 119360541.
* alpha-D-Glucose 6-phosphate <=> beta-D-Fructose 6-phosphate (R02740, EC 5.3.1.9). Catalysed by glucose-6-phosphate isomerase: 119301886, 119310267, 119317946, 119360541.
* D-Fructose 6-phosphate <=> D-Fructose 1,6-bisphosphate. Diphosphate + D-Fructose 6-phosphate <=> Orthophosphate + D-Fructose 1,6-bisphosphate (R00764, EC 2.7.1.90). Catalysed by diphosphate-dependent phosphofructokinase: 119299553, 119307641, 119317641, 119322027, 119328323, 119330417, 119336310, 119339921.
* D-Glyceraldehyde 3-phosphate => 3-Phospho-D-glycerate. D-Glyceraldehyde 3-phosphate + NADP+ + H2O <=> 3-Phospho-D-glycerate + NADPH + H+ (R01058, EC 1.2.1.9). Catalysed by glyceraldehyde-3-phosphate dehydrogenase (NADP+): 119354005, 119363178.
* 2,3-Bisphospho-D-glycerate => 2-Phospho-D-glycerate. 2,3-Bisphospho-D-glycerate + H2O <=> 2-Phospho-D-glycerate + Orthophosphate (R09532, EC 3.1.3.80). Catalysed by multiple inositol-polyphosphate phosphatase / 2,3-bisphosphoglycerate 3-phosphatase: 119303786, 119312485.
* Pyruvate <=> Phosphoenolpyruvate. ATP + Pyruvate + Orthophosphate <=> AMP + Phosphoenolpyruvate + Diphosphate (R00206, EC 2.7.9.1). Catalysed by pyruvate, orthophosphate dikinase: 119278800, 119278811, 119343102.
* Acetate => Acetyl-CoA. ATP + Acetate + CoA <=> AMP + Diphosphate + Acetyl-CoA (R00235, EC 6.2.1.1). Catalysed by acetyl-CoA synthetase: 119318530, 119324568, 119355044; acetate/butyrate---CoA ligase: 119285477, 119285478, 119296343.
* 2-(alpha-Hydroxyethyl)thiamine diphosphate => Acetaldehyde. Acetaldehyde + Thiamin diphosphate <=> 2-(alpha-Hydroxyethyl)thiamine diphosphate (R00755, EC 4.1.1.1). Catalysed by pyruvate decarboxylase: 119267172, 119275027, 119285408, 119296425, 119358890, 119358891, 119367123, 119367187, 119367204.
* Acetaldehyde <=> Acetate. Acetaldehyde + NAD+ + H2O <=> Acetate + NADH + H+ (R00710, EC 1.2.1.3). Catalysed by aldehyde dehydrogenase (NAD+): 119286492, 119294514, 119295284, 119300762, 119308143, 119317282, 119319575, 119323793, 119324217, 119329488, 119337792, 119355916, 119365057; aldehyde dehydrogenase family 7 member A1: 119301583, 119309456.
* (S)-Lactate <=> Pyruvate. (S)-Lactate + NAD+ <=> Pyruvate + NADH + H+ (R00703, EC 1.1.1.27). Catalysed by L-lactate dehydrogenase: 119314858, 119323214, 119328302, 119340369, 119340542, 119349461, 119358832, 119367127.
* Ethanol <=> Acetaldehyde. Ethanol + NADP+ <=> Acetaldehyde + NADPH + H+ (R00746, EC 1.1.1.2). Catalysed by alcohol dehydrogenase (NADP+): 119269580, 119269581, 119274515, 119277590, 119277592, 119281991, 119282010, 119282022, 119282034, 119282046, 119282058, 119282085, 119299592, 119299636, 119308177, 119316253, 119334295, 119344880, 119347036, 119347052, 119347090, 119347102, 119347114, 119349998, 119350550, 119358736.
* Ethanol <=> Acetaldehyde. Ethanol + NAD+ <=> Acetaldehyde + NADH + H+ (R00754, EC 1.1.1.1). Catalysed by alcohol dehydrogenase: 119317235, 119319151, 119323701, 119361753; S-(hydroxymethyl)glutathione dehydrogenase / alcohol dehydrogenase: 119287691, 119287693, 119291719, 119291720, 119318496, 119324350, 119349959, 119359150, 119362938; alcohol dehydrogenase class-P: 119286350, 119286351, 119286352, 119295352, 119301385, 119308988, 119330166, 119349331, 119349332, 119355237.
* D-Glucose 1-phosphate <=> alpha-D-Glucose 6-phosphate (R00959, EC 5.4.2.2). Catalysed by phosphoglucomutase: 119286888, 119294822.

[Compounds on the reference map, across all species]
Pyruvate; Acetyl-CoA; D-Glucose; Acetate; Oxaloacetate; Thiamin diphosphate; Phosphoenolpyruvate; Acetaldehyde; D-Fructose 6-phosphate; D-Glucose 1-phosphate; Glycerone phosphate; D-Glyceraldehyde 3-phosphate; (S)-Lactate; 3-Phospho-D-glycerate; beta-D-Glucose; 3-Phospho-D-glyceroyl phosphate; alpha-D-Glucose; D-Fructose 1,6-bisphosphate; Ethanol; 2-Phospho-D-glycerate; alpha-D-Glucose 6-phosphate; 2,3-Bisphospho-D-glycerate; beta-D-Glucose 6-phosphate; Salicin; 2-(alpha-Hydroxyethyl)thiamine diphosphate; Arbutin; Arbutin 6-phosphate; Salicin 6-phosphate; Enzyme N6-(lipoyl)lysine; Enzyme N6-(dihydrolipoyl)lysine; [Dihydrolipoyllysine-residue acetyltransferase] S-acetyldihydrolipoyllysine

[Modules complete in this genome]
* Glycolysis, core module involving three-carbon compounds (M00002)
* Gluconeogenesis, oxaloacetate => fructose-6P (M00003)
* Glycolysis (Embden-Meyerhof pathway), glucose => pyruvate (M00001)
* Pyruvate oxidation, pyruvate => acetyl-CoA (M00307)

[Related pathways]
* Citrate cycle (TCA cycle); Pentose phosphate pathway; Starch and sucrose metabolism; Pyruvate metabolism; Propanoate metabolism; Carbon fixation by Calvin cycle
